MapMan bin: RNA biosynthesis > RNA polymerase II-dependent transcription > transcription co-activation > TAF module shared with SAGA/TFIId complexes
Species: Selaginella moellendorffii
Database: MapMan bin assignment (PLAZA 5.0)
Identifier: 15.3.4.1
Parent bin: RNA biosynthesis > RNA polymerase II-dependent transcription > transcription co-activation
Child terms with annotated genes: RNA biosynthesis > RNA polymerase II-dependent transcription > transcription co-activation > TAF module shared with SAGA/TFIId complexes > component TAF5 (1); RNA biosynthesis > RNA polymerase II-dependent transcription > transcription co-activation > TAF module shared with SAGA/TFIId complexes > component TAF6 (1); RNA biosynthesis > RNA polymerase II-dependent transcription > transcription co-activation > TAF module shared with SAGA/TFIId complexes > component TAF9 (1); RNA biosynthesis > RNA polymerase II-dependent transcription > transcription co-activation > TAF module shared with SAGA/TFIId complexes > component TAF10 (2); RNA biosynthesis > RNA polymerase II-dependent transcription > transcription co-activation > TAF module shared with SAGA/TFIId complexes > component TAF12 (1)

RNA biosynthesis > RNA polymerase II-dependent transcription > transcription co-activation > TAF module shared with SAGA/TFIId complexes > component TAF5 (1):
- SMO118G0104

RNA biosynthesis > RNA polymerase II-dependent transcription > transcription co-activation > TAF module shared with SAGA/TFIId complexes > component TAF6 (1):
SMO116G0133

RNA biosynthesis > RNA polymerase II-dependent transcription > transcription co-activation > TAF module shared with SAGA/TFIId complexes > component TAF9 (1):
- SMO340G0157

RNA biosynthesis > RNA polymerase II-dependent transcription > transcription co-activation > TAF module shared with SAGA/TFIId complexes > component TAF10 (2):
SMO141G0065 SMO356G0735

RNA biosynthesis > RNA polymerase II-dependent transcription > transcription co-activation > TAF module shared with SAGA/TFIId complexes > component TAF12 (1):
- SMO140G0017
